Organism: Rattus norvegicus (translated from human by orthology)
Evidence: text mining, prediction, high-throughput screens or automatic expansion of pathway diagrams; not curated as such by hand

Text-mined or predicted regulation:
1. Transcription factors without a cited paper, each regulates transcription of [this gene product]: A0A8I5ZMQ8, E2f4, Ets1, Fos, Foxa1, Hnf4a, Mitf, Prdm14 [PAZAR, DoRothEA confidence D]; Rad21, Tfap2a [ENCODE-proximal]; Tfap2c [ENCODE-proximal, PAZAR, DoRothEA confidence D]

Target: A6JJ92
Identifier: A6JJ92